Organism: Leekyejoonella antrihumi. Proteins placed by automatic annotation (unreviewed entries).

Sub-pathway: 2-oxobutanoate from L-threonine
Step 1 of 1: threonine ammonia-lyase (EC 4.3.1.19). Genes: ilvA (FGL98_11195, A0A563E282)
  L-threonine = 2-oxobutanoate + NH4(+) [RHEA:22108]

Sub-pathway: 2-oxobutanoate from pyruvate
Step 1 of 3: (R)-citramalate synthase (EC 2.3.3.21). Genes: FGL98_21745 (A0A563DSW2)
  pyruvate + acetyl-CoA + H2O = (3R)-citramalate + CoA + H(+) [RHEA:19045]

Sub-pathway: L-isoleucine from 2-oxobutanoate
Step 1 of 4: acetolactate synthase (EC 2.2.1.6). Genes: ilvN (FGL98_21680, A0A563DST3), FGL98_21675 (A0A563DT26)
  2 pyruvate + H(+) = (2S)-2-acetolactate + CO2 [RHEA:25249]
Step 2 of 4: ketol-acid reductoisomerase (NADP(+)) (EC 1.1.1.86); ketol-acid reductoisomerase [NAD(P)(+)] (EC 1.1.1.383). Genes: ilvC (FGL98_21685, A0A563DSU1)
  (2R)-2,3-dihydroxy-3-methylbutanoate + NADP(+) = (2S)-2-acetolactate + NADPH + H(+) [RHEA:22068]
  (2R,3R)-2,3-dihydroxy-3-methylpentanoate + NADP(+) = (S)-2-ethyl-2-hydroxy-3-oxobutanoate + NADPH + H(+) [RHEA:13493]
Step 3 of 4: dihydroxy-acid dehydratase (EC 4.2.1.9). Genes: ilvD (FGL98_21670, A0A563DT06)
  (2R)-2,3-dihydroxy-3-methylbutanoate = 3-methyl-2-oxobutanoate + H2O [RHEA:24809]
  (2R,3R)-2,3-dihydroxy-3-methylpentanoate = (S)-3-methyl-2-oxopentanoate + H2O [RHEA:27694]
Step 4 of 4: branched-chain-amino-acid transaminase (EC 2.6.1.42). Genes: FGL98_21735 (A0A563DSV1)
  L-valine + 2-oxoglutarate = 3-methyl-2-oxobutanoate + L-glutamate [RHEA:24813]
  L-leucine + 2-oxoglutarate = 4-methyl-2-oxopentanoate + L-glutamate [RHEA:18321]
  L-isoleucine + 2-oxoglutarate = (S)-3-methyl-2-oxopentanoate + L-glutamate [RHEA:24801]

Pathway: L-isoleucine biosynthesis (amino-acid biosynthesis) in Leekyejoonella antrihumi.
